Gut microbiome atlas model msp_0790: genome-scale metabolic model of unclassified Clostridiales 4 (metagenomic species pangenome msp_0790)
An automatically built model of a metagenomic species pangenome from the Human Gut Microbiome Atlas. It has no gene rules.

The model has 1174 reactions, 1165 metabolites and 0 genes. Metabolites by compartment: cytosol 1025, boundary 139, extracellularC 1.
The model file names no subsystems; reactions are grouped by the subsystem or pathway that their identifiers have in BiGG, VMH, KEGG or MetaCyc, so a group may be only a fragment of its pathway.

Subsystems (reactions, genes):
- Reactions with no subsystem: 362, 0
- Transport: 150, 0
- Exchange and demand reactions: 130, 0
- Purine metabolism: 41, 0
- Pyrimidine metabolism: 34, 0
- Cysteine and methionine metabolism: 26, 0
- Fatty acid biosynthesis: 20, 0
- Galactose metabolism: 18, 0
- Aminoacyl-tRNA biosynthesis: 18, 0
- Glycolysis / Gluconeogenesis: 17, 0
- Terpenoid backbone biosynthesis: 16, 0
- Amino sugar and nucleotide sugar metabolism: 15, 0
- Arginine and proline metabolism: 14, 0
- Starch and sucrose metabolism: 13, 0
- Glycine, serine and threonine metabolism: 13, 0
- Phenylalanine, tyrosine and tryptophan biosynthesis: 12, 0
- One carbon pool by folate: 12, 0
- Pentose phosphate pathway: 12, 0
- Pyruvate metabolism: 11, 0
- Nicotinate and nicotinamide metabolism: 10, 0
- Lysine biosynthesis: 10, 0
- Pantothenate and CoA biosynthesis: 9, 0
- Alanine, aspartate and glutamate metabolism: 9, 0
- Citrate cycle (TCA cycle): 9, 0
- Thiamine metabolism: 9, 0
- Porphyrin and chlorophyll metabolism: 8, 0
- Glycerophospholipid metabolism: 8, 0
- Peptidoglycan biosynthesis: 8, 0
- Drug metabolism - other enzymes: 8, 0
- Glyoxylate and dicarboxylate metabolism: 7, 0
- Glycerolipid metabolism: 7, 0
- Propanoate metabolism: 6, 0
- Valine, leucine and isoleucine degradation: 6, 0
- Benzoate degradation: 6, 0
- Vitamin B6 metabolism: 5, 0
- Butanoate metabolism: 5, 0
- Pentose and glucuronate interconversions: 5, 0
- Selenocompound metabolism: 5, 0
- Streptomycin biosynthesis: 4, 0
- Sulfur metabolism: 4, 0
- Fructose and mannose metabolism: 4, 0
- Inositol phosphate metabolism: 4, 0
- Nitrogen metabolism: 3, 0
- Taurine and hypotaurine metabolism: 3, 0
- D-Glutamine and D-glutamate metabolism: 3, 0
- Glutathione metabolism: 3, 0
- Methane metabolism: 3, 0
- Phenylalanine metabolism: 3, 0
- Tryptophan metabolism: 3, 0
- Fatty Acid Degradation: 3, 0
- Valine, leucine and isoleucine biosynthesis: 3, 0
- Sphingolipid metabolism: 3, 0
- Riboflavin metabolism: 2, 0
- D-Alanine metabolism: 2, 0
- Synthesis and degradation of ketone bodies: 2, 0
- Folate biosynthesis: 2, 0
- Carbon fixation in photosynthetic organisms: 2, 0
- Biotin metabolism: 2, 0
- Cyanoamino acid metabolism: 2, 0
- Histidine metabolism: 2, 0
- Biosynthesis of ansamycins: 2, 0
- superpathway of fatty acid biosynthesis II (plant): 2, 0
- (aminomethyl)phosphonate degradation: 1, 0
- pyruvate fermentation to acetate and lactate I: 1, 0
- superoxide radicals degradation: 1, 0
- Carbon fixation pathways in prokaryotes: 1, 0
- S-methyl-5-thio-alpha-D-ribose 1-phosphate degradation II: 1, 0
- sorbitol biosynthesis II: 1, 0
- beta-alanine biosynthesis II: 1, 0
- Toluene degradation: 1, 0
- sedoheptulose bisphosphate bypass: 1, 0
- L-lysine biosynthesis I: 1, 0
- Tyrosine metabolism: 1, 0
- Aminobenzoate degradation: 1, 0
- Lysine degradation: 1, 0
- superpathway of seleno-compound metabolism: 1, 0
- D-Arginine and D-ornithine metabolism: 1, 0
- lactose degradation II: 1, 0
- Phenylpropanoid biosynthesis: 1, 0
- Polycyclic aromatic hydrocarbon degradation: 1, 0
- Chlorocyclohexane and chlorobenzene degradation: 1, 0
- long-chain fatty acid activation: 1, 0
- N-Glycan biosynthesis: 1, 0
- Ether lipid metabolism: 1, 0
- Glycosphingolipid biosynthesis - ganglio series: 1, 0
- Penicillin and cephalosporin biosynthesis: 1, 0
- UREA CYCLE: 1, 0
- vancomycin resistance I: 1, 0
- Ascorbate and aldarate metabolism: 1, 0
- Biosynthesis of unsaturated fatty acids: 1, 0
- spermine and spermidine degradation I: 1, 0
- superpathway of phospholipid biosynthesis I (bacteria): 1, 0
- 1,5-anhydrofructose degradation: 1, 0
- Phosphonate and phosphinate metabolism: 1, 0
- ATP biosynthesis: 1, 0
- L-leucine degradation I: 1, 0

Biomass reaction Biomass_Bacteria: 54.613 H2O + 59.98 ATP + 0.001787 NAD + 4.5e-05 NADH + 0.000335 NADPH + 0.000112 NADP + 0.000168 CoA + 0.01128 NH3 + 0.000223 FAD + 0.000223 Pyridoxal phosphate + 0.000223 S-Adenosyl-L-methionine + 0.000279 Acetyl-CoA + 0.2557 L-Glutamate + 0.000223 Heme + 0.003008 Mn2+ + 0.5953 Glycine + 0.003008 Zn2+ + 0.4991 L-Alanine + 0.2091 GTP + 0.3334 L-Lysine + 0.2342 L-Aspartate + 0.000223 GSH + 0.00376 Sulfate + 0.2874 L-Arginine + 0.1298 CTP + 0.2557 L-Glutamine + 0.2097 L-Serine + 0.000223 TPP + 0.003008 Cu2+ + 0.1493 L-Methionine + 0.1401 UTP + 0.004512 Ca2+ + 0.05523 L-Tryptophan + 0.18 L-Phenylalanine + 0.134 L-Tyrosine + 3.1e-05 Malonyl-CoA + 9.8e-05 Succinyl-CoA + 0.08899 L-Cysteine + 0.000223 Tetrahydrofolate + 0.004512 Cl- + 0.4378 L-Leucine + 0.02481 dATP + 0.03327 Putrescine + 0.0921 L-Histidine + 0.000223 5-10-Methylenetetrahydrofolate + 0.2148 L-Proline + 0.2342 L-Asparagine + 0.003008 Co2+ + 0.4119 L-Valine + 0.2465 L-Threonine + 0.000223 10-Formyltetrahydrofolate + 0.000223 Chorismate + 0.000223 Riboflavin + 0.02561 dGTP + 0.007519 Mg + 0.006744 Spermidine + 0.2823 L-Isoleucine + 0.000223 5-Methyltetrahydrofolate + 0.02561 dCTP + 0.02481 TTP + 0.000223 Siroheme + 5.5e-05 Bactoprenyl diphosphate + 0.006767 Fe2+ + 0.006767 fe3 + 0.001345 two linked disacharide tripeptide murein units (uncrosslinked, middle of chain) + 0.000605 two disacharide linked murein units, tripeptide crosslinked tetrapeptide (A2pm->D-ala) (middle of chain) + 0.005381 two linked disacharide tetrapeptide murein units (uncrosslinked, middle of chain) + 0.005448 two disacharide linked murein units, tetrapeptide corsslinked tetrapeptide (A2pm->D-ala) (middle of chain) + 0.000673 three disacharide linked murein units (tetrapeptide crosslinked tetrapeptide (A2pm->D-ala) & tetrapeptide corsslinked tetrapeptide (A2pm->D-ala)) (middle of chain) => 59.81 ADP + 58.8062 Phosphate + 0.7498 PPi + 59.81 H+ + Biomass